KBase model GCF_000283555.1: genome-scale metabolic model of Candidatus Arthromitus sp. SFB-rat-Yit

The model has 864 reactions, 871 metabolites and 353 genes. Metabolites by compartment: cytosol 799, extracellular space 72.
The model file names no subsystems; reactions are grouped by the subsystem or pathway that their identifiers have in BiGG, VMH, KEGG or MetaCyc, so a group may be only a fragment of its pathway.

Subsystems (reactions, genes):
- Reactions with no subsystem: 229, 140
- Glycerophospholipid metabolism: 84, 8
- Exchange and demand reactions: 73, 0
- Transport: 46, 25
- Purine metabolism: 36, 16
- Pyrimidine metabolism: 28, 21
- Fatty acid biosynthesis: 26, 9
- Transport, Inner Membrane: 20, 14
- Porphyrin and chlorophyll metabolism: 18, 3
- Amino sugar and nucleotide sugar metabolism: 15, 15
- Glycolysis / Gluconeogenesis: 14, 11
- Pantothenate and CoA biosynthesis: 12, 2
- Phenylalanine, tyrosine and tryptophan biosynthesis: 11, 7
- Pentose phosphate pathway: 11, 9
- Nicotinate and nicotinamide metabolism: 11, 6
- Ubiquinone and other terpenoid-quinone biosynthesis: 11, 1
- Arginine and proline metabolism: 10, 4
- Glycine, serine and threonine metabolism: 10, 7
- Terpenoid backbone biosynthesis: 10, 6
- Lysine biosynthesis: 9, 6
- Alanine, aspartate and glutamate metabolism: 9, 6
- Riboflavin metabolism: 9, 1
- Cysteine and methionine metabolism: 8, 4
- Valine, leucine and isoleucine degradation: 8, 1
- Inorganic Ion Transport and Metabolism: 7, 10
- Cofactor and Prosthetic Group Biosynthesis: 6, 3
- Peptidoglycan biosynthesis: 5, 3
- One carbon pool by folate: 5, 2
- Pyruvate metabolism: 5, 5
- Histidine metabolism: 5, 1
- Thiamine metabolism: 5, 4
- Nitrogen metabolism: 5, 1
- Pentose and glucuronate interconversions: 4, 3
- Alternate Carbon Metabolism: 4, 3
- Folate biosynthesis: 4, 0
- Starch and sucrose metabolism: 3, 2
- Fructose and mannose metabolism: 3, 4
- Ascorbate and aldarate metabolism: 3, 1
- Glyoxylate and dicarboxylate metabolism: 3, 2
- Propanoate metabolism: 3, 2
- D-Glutamine and D-glutamate metabolism: 3, 3
- Valine, leucine and isoleucine biosynthesis: 3, 0
- Tryptophan metabolism: 3, 0
- Lysine degradation: 2, 2
- Methane metabolism: 2, 3
- Vitamin B6 metabolism: 2, 3
- Taurine and hypotaurine metabolism: 2, 2
- Phenylalanine metabolism: 2, 1
- Carbon fixation in photosynthetic organisms: 2, 3
- Galactose metabolism: 2, 4
- Glutathione metabolism: 2, 4
- D-Alanine metabolism: 2, 2
- Glycerolipid metabolism: 2, 2
- beta-Alanine metabolism: 2, 1
- superpathway of chorismate metabolism: 2, 0
- Fatty Acid Degradation: 2, 0
- Citrate cycle (TCA cycle): 2, 0
- Valine, leucine, and isoleucine metabolism: 2, 0
- Transport, Vacuolar: 1, 0
- Streptomycin biosynthesis: 1, 1
- poly(ribitol phosphate) wall teichoic acid biosynthesis I (B. subtilis): 1, 1
- superpathway of phospholipid biosynthesis I (bacteria): 1, 1
- rubber biosynthesis: 1, 1
- Butanoate metabolism: 1, 1
- heterolactic fermentation: 1, 1
- Carbohydrates and related molecules: 1, 1
- superpathway of methylglyoxal degradation: 1, 1
- enterobacterial common antigen biosynthesis: 1, 1
- Selenocompound metabolism: 1, 1
- Central Metabolism: 1, 4
- Channel-type facilitator: 1, 2
- Nucleotide Metabolism: 1, 1
- Transport, Outer Membrane Porin: 1, 1
- Lipopolysaccharide biosynthesis: 1, 1
- sedoheptulose bisphosphate bypass: 1, 2
- pentose phosphate pathway (oxidative branch) I: 1, 1
- Transport, periplasmatic: 1, 4
- Nucleotides and nucleic acids: 1, 0
- Toluene degradation: 1, 0
- Sulfur metabolism: 1, 0
- Fatty acid synthesis: 1, 0
- superpathway of purines degradation in plants: 1, 0
- Teichoic acid biosynthesis: 1, 0
- superpathway of branched chain amino acid biosynthesis: 1, 0
- Citric Acid Cycle: 1, 0
- UTP and CTP dephosphorylation II: 1, 0
- L-proline biosynthesis II (from arginine): 1, 0
- Fatty Acid Metabolism: 1, 0
- Proline Metabolism: 1, 0
- Nucleotide Salvage Pathway: 1, 0
- Synthesis and degradation of ketone bodies: 1, 0
- L-lysine biosynthesis I: 1, 0
- Cell Envelope Biosynthesis: 1, 0
- mixed acid fermentation: 1, 0
- hydrogen oxidation III (anaerobic, NADP): 1, 0

Biomass reaction GramPositiveBiomass auto biomass: 41.2914 ATP + 0.00793966 NAD + 0.00793966 NADP + 0.00793966 CoA + 0.00793966 FAD + 0.00793966 Pyridoxal phosphate + 0.00793966 S-Adenosyl-L-methionine + 0.261005 L-Glutamate + 0.00793966 Heme + 0.00793966 Mn2+ + 0.409331 Glycine + 0.00793966 Zn2+ + 0.267561 L-Alanine + 0.0424026 GTP + 0.323695 L-Lysine + 0.148326 L-Aspartate + 0.00793966 GSH + 0.00793966 Sulfate + 0.193398 L-Arginine + 0.0261242 CTP + 0.261005 L-Glutamine + 0.216753 L-Serine + 0.00793966 TPP + 0.00793966 Cu2+ + 0.113498 L-Methionine + 0.0282247 UTP + 0.00793966 Ca2+ + 0.0544956 L-Tryptophan + 0.176189 L-Phenylalanine + 41.257 H+ + 0.11104 L-Tyrosine + 0.056954 L-Cysteine + 0.00793966 Tetrahydrofolate + 0.00793966 Cl- + 0.34746 L-Leucine + 0.0193532 dATP + 0.00793966 Putrescine + 0.0819482 L-Histidine + 0.161028 L-Proline + 0.148326 L-Asparagine + 0.00793966 Co2+ + 0.307716 L-Valine + 0.186842 L-Threonine + 0.00793966 Calomide + 0.00793966 10-Formyltetrahydrofolate + 0.00793966 K+ + 0.00793966 Riboflavin + 0.00752626 dGTP + 0.00793966 Mg + 0.00793966 Spermidine + 0.270429 L-Isoleucine + 0.00793966 5-Methyltetrahydrofolate + 0.00752626 dCTP + 0.0193532 TTP + 0.00793966 Siroheme + 0.00180606 Bactoprenyl diphosphate + 0.00793966 Fe2+ + 0.00793966 fe3 + 0.00180606 tcam + 0.00793966 ACP + 0.00793966 2-Demethylmenaquinone 8 + 0.00793966 Menaquinone 8 + 0.00858713 phosphatidylethanolamine dioctadecanoyl + 0.00858713 Phosphatidylglycerol dioctadecanoyl + 0.00793966 Ubiquinone-8 + 0.00180606 Peptidoglycan polymer (n subunits) + 0.00180606 glycerol teichoic acid (n=45), linked, unsubstituted + 0.00180606 glycerol teichoic acid (n=45), linked, D-ala substituted + 0.00180606 glycerol teichoic acid (n=45), linked, glucose substituted + 0.00858713 Diisoheptadecanoylphosphatidylethanolamine + 0.00858713 Dianteisoheptadecanoylphosphatidylethanolamine + 0.00858713 Diisoheptadecanoylphosphatidylglycerol + 0.00858713 Dianteisoheptadecanoylphosphatidylglycerol + 0.00180606 Stearoyllipoteichoic acid (n=24), linked, unsubstituted + 0.00180606 Isoheptadecanoyllipoteichoic acid (n=24), linked, unsubstituted + 0.00180606 Anteisoheptadecanoyllipoteichoic acid (n=24), linked, unsubstituted + 0.00180606 Stearoyllipoteichoic acid (n=24), linked, glucose substituted + 0.00180606 Isoheptadecanoyllipoteichoic acid (n=24), linked, glucose substituted + 0.00180606 Anteisoheptadecanoyllipoteichoic acid (n=24), linked, glucose substituted + 0.00180606 Stearoyllipoteichoic acid (n=24), linked, N-acetyl-D-glucosamine + 0.00180606 Isoheptadecanoyllipoteichoic acid (n=24), linked, N-acetyl-D-glucosamine + 0.00180606 Anteisoheptadecanoyllipoteichoic acid (n=24), linked, N-acetyl-D-glucosamine + 0.00180606 Stearoyllipoteichoic acid (n=24), linked, D-alanine substituted + 0.00180606 Isoheptadecanoyllipoteichoic acid (n=24), linked, D-alanine substituted + 0.00180606 Anteisoheptadecanoyllipoteichoic acid (n=24), linked, D-alanine substituted + 0.00858713 Stearoylcardiolipin (B. subtilis) + 0.00858713 Isoheptadecanoylcardiolipin (B. subtilis) + 0.00858713 Anteisoheptadecanoylcardiolipin (B. subtilis) + Protein biosynthesis + DNA replication + RNA transcription => 45.354 H2O + 41.257 ADP + 41.2491 Phosphate + 0.184905 PPi + 0.00793966 Dimethylbenzimidazole + 0.00793966 Cobinamide + Biomass + 0.00793966 apo-ACP + 0.00722423 Peptidoglycan polymer (n-1 subunits)